Nucleotides in Pseudoalteromonas translucida KMM 520
Subsystem of EMBL GEMs Pseudoalteromonas translucida KMM 520, a genome-scale metabolic model of Pseudoalteromonas translucida KMM 520. It holds 3 reactions and 3 genes.
The model file names no subsystems; reactions are grouped by the subsystem or pathway that their identifiers have in BiGG, VMH, KEGG or MetaCyc, so a group may be only a fragment of its pathway.

reaction | equation | compartment | EC | gene rule | PMID
CPK1: Adenylate kinase | CMP + CTP ⇌ 2 CDP | cytosol | - | WP_011327892.1 | -
CYTK2_1: Adenylate kinase | CTP + DCMP ⇌ CDP + DCDP | cytosol | - | WP_011327892.1 | -
SADT: Sulfate adenylyltransferase | ATP + H+ + Sulfate → Adenosine 5'-phosphosulfate + Diphosphate | cytosol | 2.7.7.4 | WP_058372356.1 and WP_058372357.1 | -

Genes: WP_011327892.1, WP_058372356.1, WP_058372357.1